Purine metabolism - Nitrospina watsonii
KEGG pathway nwt00230
Organism: Nitrospina watsonii (Prokaryotes > Bacteria > Nitrospinota > Nitrospina)
Projected from a reference pathway through KEGG orthologs, so not all of it need apply to this organism.
Class: Metabolism > Nucleotide metabolism

Guanine ribonucleotide biosynthesis, IMP => GDP,GTP (module M00050, complete in this genome)
(1) IMP => Xanthosine 5'-phosphate. IMP + NAD+ + H2O <=> Xanthosine 5'-phosphate + NADH + H+ (R01130, EC 1.1.1.205). Catalysed by IMP dehydrogenase: guaB (NSPWAT_0585).
(2) Xanthosine 5'-phosphate => GMP. ATP + Xanthosine 5'-phosphate + Ammonia <=> AMP + Diphosphate + GMP (R01230, EC 6.3.5.2). Catalysed by GMP synthase (glutamine-hydrolysing): guaA (NSPWAT_0584). Alternatively: ATP + Xanthosine 5'-phosphate + L-Glutamine + H2O <=> AMP + Diphosphate + GMP + L-Glutamate (R01231, EC 6.3.5.2). Catalysed by GMP synthase (glutamine-hydrolysing): guaA.
(3) GMP <=> GDP. ATP + GMP <=> ADP + GDP (R00332, EC 2.7.4.8). Catalysed by guanylate kinase: gmk (NSPWAT_1255).
(4) GDP <=> GTP. ATP + GDP <=> ADP + GTP (R00330, EC 2.7.4.6). Catalysed by nucleoside-diphosphate kinase: ndk (NSPWAT_1170).

Adenine ribonucleotide biosynthesis, IMP => ADP,ATP (module M00049, complete in this genome)
(1) IMP => N6-(1,2-Dicarboxyethyl)-AMP. GTP + IMP + L-Aspartate <=> GDP + Orthophosphate + N6-(1,2-Dicarboxyethyl)-AMP (R01135, EC 6.3.4.4). Catalysed by adenylosuccinate synthase: purA (NSPWAT_0909).
(2) N6-(1,2-Dicarboxyethyl)-AMP => AMP. N6-(1,2-Dicarboxyethyl)-AMP <=> Fumarate + AMP (R01083, EC 4.3.2.2). Catalysed by adenylosuccinate lyase: purB (NSPWAT_0464).
(3) AMP <=> ADP. ATP + AMP <=> 2 ADP (R00127, EC 2.7.4.3). Catalysed by adenylate kinase: adk (NSPWAT_2563).
(4) ADP <=> ATP. ATP + NDP <=> ADP + Nucleoside triphosphate (R00331, EC 2.7.4.6). Catalysed by nucleoside-diphosphate kinase: ndk.

De novo purine biosynthesis, PRPP + glutamine => IMP (module M00048, partly present)
(1) 5-Phospho-alpha-D-ribose 1-diphosphate + L-Glutamine => 5-Phosphoribosylamine. 5-Phosphoribosylamine + Diphosphate + L-Glutamate <=> L-Glutamine + 5-Phospho-alpha-D-ribose 1-diphosphate + H2O (R01072, EC 2.4.2.14). Catalysed by amidophosphoribosyltransferase: purF (NSPWAT_0496).
(2) 5-Phosphoribosylamine => 5'-Phosphoribosylglycinamide. ATP + 5-Phosphoribosylamine + Glycine <=> ADP + Orthophosphate + 5'-Phosphoribosylglycinamide (R04144, EC 6.3.4.13). Catalysed by phosphoribosylamine---glycine ligase: purD (NSPWAT_0223).
(3) 5'-Phosphoribosylglycinamide => 5'-Phosphoribosyl-N-formylglycinamide. 10-Formyltetrahydrofolate + 5'-Phosphoribosylglycinamide <=> Tetrahydrofolate + 5'-Phosphoribosyl-N-formylglycinamide (R04325, EC 2.1.2.2). Catalysed by phosphoribosylglycinamide formyltransferase 1: purN (NSPWAT_1072).
(4) 5'-Phosphoribosyl-N-formylglycinamide => 2-(Formamido)-N1-(5'-phosphoribosyl)acetamidine. ATP + 5'-Phosphoribosyl-N-formylglycinamide + L-Glutamine + H2O <=> ADP + Orthophosphate + 2-(Formamido)-N1-(5'-phosphoribosyl)acetamidine + L-Glutamate (R04463, EC 6.3.5.3). Catalysed by phosphoribosylformylglycinamidine synthase subunit PurS: purS (NSPWAT_0493); phosphoribosylformylglycinamidine synthase subunit PurQ / glutaminase: purQ (NSPWAT_0494); phosphoribosylformylglycinamidine synthase subunit PurL: purL (NSPWAT_0495).
(5) 2-(Formamido)-N1-(5'-phosphoribosyl)acetamidine => Aminoimidazole ribotide. Reaction R04208. No gene is listed for this step.
(6) Aminoimidazole ribotide => 5-Carboxyamino-1-(5-phospho-D-ribosyl)imidazole. Reaction R07404. No gene is listed for this step.
(7) 5-Carboxyamino-1-(5-phospho-D-ribosyl)imidazole <=> 1-(5-Phospho-D-ribosyl)-5-amino-4-imidazolecarboxylate (R07405, EC 5.4.99.18). Catalysed by 5-(carboxyamino)imidazole ribonucleotide mutase: purE (NSPWAT_1132).
(8) 1-(5-Phospho-D-ribosyl)-5-amino-4-imidazolecarboxylate <=> 1-(5'-Phosphoribosyl)-5-amino-4-(N-succinocarboxamide)-imidazole. ATP + 1-(5-Phospho-D-ribosyl)-5-amino-4-imidazolecarboxylate + L-Aspartate <=> ADP + Orthophosphate + 1-(5'-Phosphoribosyl)-5-amino-4-(N-succinocarboxamide)-imidazole (R04591, EC 6.3.2.6). Catalysed by phosphoribosylaminoimidazole-succinocarboxamide synthase: purC (NSPWAT_0465).
(9) 1-(5'-Phosphoribosyl)-5-amino-4-(N-succinocarboxamide)-imidazole <=> 1-(5'-Phosphoribosyl)-5-amino-4-imidazolecarboxamide. 1-(5'-Phosphoribosyl)-5-amino-4-(N-succinocarboxamide)-imidazole <=> Fumarate + 1-(5'-Phosphoribosyl)-5-amino-4-imidazolecarboxamide (R04559, EC 4.3.2.2). Catalysed by adenylosuccinate lyase: purB.
(10) 1-(5'-Phosphoribosyl)-5-amino-4-imidazolecarboxamide => 1-(5'-Phosphoribosyl)-5-formamido-4-imidazolecarboxamide. 10-Formyltetrahydrofolate + 1-(5'-Phosphoribosyl)-5-amino-4-imidazolecarboxamide <=> Tetrahydrofolate + 1-(5'-Phosphoribosyl)-5-formamido-4-imidazolecarboxamide (R04560, EC 2.1.2.3). Catalysed by phosphoribosylaminoimidazolecarboxamide formyltransferase / IMP cyclohydrolase: purH (NSPWAT_0481).
(11) 1-(5'-Phosphoribosyl)-5-formamido-4-imidazolecarboxamide <=> IMP. IMP + H2O <=> 1-(5'-Phosphoribosyl)-5-formamido-4-imidazolecarboxamide (R01127, EC 3.5.4.10). Catalysed by phosphoribosylaminoimidazolecarboxamide formyltransferase / IMP cyclohydrolase: purH.

Deoxyribonucleotide biosynthesis, ADP/GDP/CDP/UDP => dATP/dGTP/dCTP/dUTP (module M00053, partly present)
(1) ADP => dADP. dADP + Thioredoxin disulfide + H2O <=> Thioredoxin + ADP (R02017, EC 1.17.4.1). Catalysed by ribonucleoside-diphosphate reductase alpha chain: nrdJ (NSPWAT_0588).
(2) dADP <=> dATP. ATP + dADP <=> ADP + dATP (R01137, EC 2.7.4.6). Catalysed by nucleoside-diphosphate kinase: ndk.
(3) New starting compound: GDP => dGDP. dGDP + Thioredoxin disulfide + H2O <=> GDP + Thioredoxin (R02019, EC 1.17.4.1). Catalysed by ribonucleoside-diphosphate reductase alpha chain: nrdJ.
(4) dGDP <=> dGTP. ATP + dGDP <=> ADP + dGTP (R01857, EC 2.7.4.6). Catalysed by nucleoside-diphosphate kinase: ndk.
(5) New starting compound: CDP => dCDP. dCDP + Thioredoxin disulfide + H2O <=> Thioredoxin + CDP (R02024, EC 1.17.4.1). Catalysed by ribonucleoside-diphosphate reductase alpha chain: nrdJ.
(6) dCDP => dCTP. ATP + dCDP <=> ADP + dCTP (R02326, EC 2.7.4.6). Catalysed by nucleoside-diphosphate kinase: ndk.
(7) New starting compound: UDP => dUDP. dUDP + Thioredoxin disulfide + H2O <=> Thioredoxin + UDP (R02018, EC 1.17.4.1). Catalysed by ribonucleoside-diphosphate reductase alpha chain: nrdJ.
(8) dUDP => dUTP. ATP + dUDP <=> ADP + dUTP (R02331, EC 2.7.4.6). Catalysed by nucleoside-diphosphate kinase: ndk.

Further reactions
  IMP => Inosine. IMP + H2O <=> Inosine + Orthophosphate (R01126, EC 3.1.3.5). Catalysed by 5'/3'-nucleotidase: surE (NSPWAT_1058).
  AMP => Adenosine. AMP + H2O <=> Adenosine + Orthophosphate (R00183, EC 3.1.3.5). Catalysed by 5'/3'-nucleotidase: surE.
  GMP => Guanosine. GMP + H2O <=> Guanosine + Orthophosphate (R01227, EC 3.1.3.5). Catalysed by 5'/3'-nucleotidase: surE.
  D-Ribose 5-phosphate => 5-Phospho-alpha-D-ribose 1-diphosphate. ATP + D-Ribose 5-phosphate <=> AMP + 5-Phospho-alpha-D-ribose 1-diphosphate (R01049, EC 2.7.6.1). Catalysed by ribose-phosphate pyrophosphokinase: prs (NSPWAT_2746).
  1-(5'-Phosphoribosyl)-5-amino-4-imidazolecarboxamide <=> 5-Amino-4-imidazolecarboxyamide. 1-(5'-Phosphoribosyl)-5-amino-4-imidazolecarboxamide + Diphosphate <=> 5-Amino-4-imidazolecarboxyamide + 5-Phospho-alpha-D-ribose 1-diphosphate (R04378, EC 2.4.2.7). Catalysed by adenine phosphoribosyltransferase: apt (NSPWAT_2715).
  dAMP <=> dADP. ATP + dAMP <=> ADP + dADP (R01547, EC 2.7.4.3). Catalysed by adenylate kinase: adk.
  dAMP <=> Deoxyadenosine. dAMP + H2O <=> Deoxyadenosine + Orthophosphate (R02088, EC 3.1.3.5). Catalysed by 5'/3'-nucleotidase: surE.
  AMP <=> Adenine. AMP + Diphosphate <=> Adenine + 5-Phospho-alpha-D-ribose 1-diphosphate (R00190, EC 2.4.2.7). Catalysed by adenine phosphoribosyltransferase: apt.
  Xanthosine 5'-phosphate => Xanthosine. Xanthosine 5'-phosphate + H2O <=> Xanthosine + Orthophosphate (R02719, EC 3.1.3.5). Catalysed by 5'/3'-nucleotidase: surE.
  ADP => P1,P4-Bis(5'-adenosyl)tetraphosphate. ADP + ATP <=> Orthophosphate + P1,P4-Bis(5'-adenosyl)tetraphosphate (R00126, EC 2.7.7.53). Catalysed by ATP adenylyltransferase: NSPWAT_1161.
  ATP => AMP. ATP + H2O <=> AMP + Diphosphate (R00087, EC 3.6.1.9). Catalysed by nucleoside triphosphate diphosphatase: mazG (NSPWAT_1042).
  dGMP <=> Deoxyguanosine. dGMP + H2O <=> Deoxyguanosine + Orthophosphate (R01968, EC 3.1.3.5). Catalysed by 5'/3'-nucleotidase: surE.
  dGMP <=> dGDP. ATP + dGMP <=> ADP + dGDP (R02090, EC 2.7.4.8). Catalysed by guanylate kinase: gmk.
  N6-Succino-2-amino-2'-deoxyadenylate => dZMP. N6-Succino-2-amino-2'-deoxyadenylate <=> dZMP + Fumarate (R12851, EC 4.3.2.2). Catalysed by adenylosuccinate lyase: purB.
  dZMP => dZDP. dZMP + ATP <=> dZDP + ADP (R12852, EC 2.7.4.8). Catalysed by guanylate kinase: gmk.
  dZDP => dZTP. dZDP + ATP <=> dZTP + ADP (R12853, EC 2.7.4.6). Catalysed by nucleoside-diphosphate kinase: ndk.
  dGTP => Deoxyguanosine. dGTP + H2O <=> Deoxyguanosine + Triphosphate (R01856, EC 3.1.5.1). Catalysed by dGTPase: NSPWAT_2221.
  GTP => GMP. GTP + H2O <=> GMP + Diphosphate (R00426, EC 3.6.1.9). Catalysed by nucleoside triphosphate diphosphatase: mazG.
  GTP => Guanosine 3'-diphosphate 5'-triphosphate. ATP + GTP <=> AMP + Guanosine 3'-diphosphate 5'-triphosphate (R00429, EC 2.7.6.5). Catalysed by GTP diphosphokinase / guanosine-3',5'-bis(diphosphate) 3'-diphosphatase: relA (NSPWAT_2053).
  Guanosine 3',5'-bis(diphosphate) <=> GDP. Guanosine 3',5'-bis(diphosphate) + H2O <=> GDP + Diphosphate (R00336, EC 3.1.7.2). Catalysed by GTP diphosphokinase / guanosine-3',5'-bis(diphosphate) 3'-diphosphatase: relA.
  IDP <=> ITP. ATP + IDP <=> ADP + ITP (R00722, EC 2.7.4.6). Catalysed by nucleoside-diphosphate kinase: ndk.
  ITP => IMP. ITP + H2O <=> IMP + Diphosphate (R00720, EC 3.6.1.66, 3.6.1.8). Catalysed by nucleoside triphosphate diphosphatase: mazG.
  alpha-D-Ribose 1-phosphate <=> D-Ribose 5-phosphate (R01057, EC 5.4.2.2). Catalysed by phosphomannomutase / phosphoglucomutase: algC (NSPWAT_0367).
  dIDP <=> dITP. ATP + dIDP <=> ADP + dITP (R03530, EC 2.7.4.6). Catalysed by nucleoside-diphosphate kinase: ndk.
  3'-AMP => Adenosine. 3'-AMP + H2O <=> Adenosine + Orthophosphate (R01562, EC 3.1.3.6). Catalysed by 5'/3'-nucleotidase: surE.
  Guanosine 3'-phosphate => Guanosine. Guanosine 3'-phosphate + H2O <=> Guanosine + Orthophosphate (R02148, EC 3.1.3.6). Catalysed by 5'/3'-nucleotidase: surE.
  Sulfate => Adenylyl sulfate. ATP + Sulfate <=> Diphosphate + Adenylyl sulfate (R00529, EC 2.7.7.4). Catalysed by bifunctional enzyme CysN/CysC: NSPWAT_0373; sulfate adenylyltransferase subunit 2: cysD (NSPWAT_0374).
  Adenylyl sulfate => 3'-Phosphoadenylyl sulfate. ATP + Adenylyl sulfate <=> ADP + 3'-Phosphoadenylyl sulfate (R00509, EC 2.7.1.25). Catalysed by bifunctional enzyme CysN/CysC: NSPWAT_0373.
  Adenylyl sulfate => P1,P4-Bis(5'-adenosyl)tetraphosphate. Adenylyl sulfate + ATP <=> Sulfate + P1,P4-Bis(5'-adenosyl)tetraphosphate (R01618, EC 2.7.7.53). Catalysed by ATP adenylyltransferase: NSPWAT_1161.

Modules complete in this genome
  Adenine ribonucleotide biosynthesis, IMP => ADP,ATP (M00049)
  Guanine ribonucleotide biosynthesis, IMP => GDP,GTP (M00050)
  PRPP biosynthesis, ribose-5P => PRPP (M00005)
